Hydrogen sulfide biosynthesis in Sterolibacterium denitrificans

Class: Sulfur metabolism. Proteins placed by automatic annotation (unreviewed entries).

Sub-pathway: sulfite from sulfate
Step 1 of 3: sulfate adenylyltransferase (EC 2.7.7.4). Genes: cysD (SDENCHOL_10434, A0A7Z7HP01)
  sulfate + ATP + H(+) = adenosine 5'-phosphosulfate + diphosphate [RHEA:18133]
Step 1 of 3: sulfate adenylyltransferase (EC 2.7.7.4); adenylyl-sulfate kinase (EC 2.7.1.25). Genes: nodQ (SDENCHOL_10433, A0A7Z7HP04)
  sulfate + ATP + H(+) = adenosine 5'-phosphosulfate + diphosphate [RHEA:18133]
  adenosine 5'-phosphosulfate + ATP = 3'-phosphoadenylyl sulfate + ADP + H(+) [RHEA:24152]
